Organism: Bifidobacterium aquikefiri. Proteins placed by automatic annotation (unreviewed entries).

Member: aconitate hydratase (EC 4.2.1.3). Genes: BAQU_0787 (A0A261G691)
  citrate = D-threo-isocitrate [RHEA:10336]
Member: 3-isopropylmalate dehydratase (EC 4.2.1.33). Genes: leuC (BAQU_0444, A0A261G8Q8)
  (2R,3S)-3-isopropylmalate = (2S)-2-isopropylmalate [RHEA:32287]

Pathway: propanoate degradation (organic acid metabolism) in Bifidobacterium aquikefiri.
